# NADSYN1
Organism: Homo sapiens

Predicted complexes listed under this subunit:
1. NADSYN1, CHIC2 [hu.MAP3]
2. NADSYN1, LBHD1, CHIC2 [hu.MAP3]